Organism: Thyridium curvatum. Proteins placed by automatic annotation (unreviewed entries).

Sub-pathway: 2-oxobutanoate from L-threonine
Step 1 of 1: threonine ammonia-lyase (EC 4.3.1.19). Genes: E0L32_004602 (A0A507AX18)
  L-threonine = 2-oxobutanoate + NH4(+) [RHEA:22108]

Sub-pathway: L-isoleucine from 2-oxobutanoate
Step 1 of 4: acetolactate synthase (EC 2.2.1.6). Genes: E0L32_006818 (A0A507B004)
  2 pyruvate + H(+) = (2S)-2-acetolactate + CO2 [RHEA:25249]
Step 2 of 4: ketol-acid reductoisomerase (NADP(+)) (EC 1.1.1.86); ketol-acid reductoisomerase [NAD(P)(+)] (EC 1.1.1.383). Genes: E0L32_000096 (A0A507B0J6)
  (2R)-2,3-dihydroxy-3-methylbutanoate + NADP(+) = (2S)-2-acetolactate + NADPH + H(+) [RHEA:22068]
  (2R,3R)-2,3-dihydroxy-3-methylpentanoate + NADP(+) = (S)-2-ethyl-2-hydroxy-3-oxobutanoate + NADPH + H(+) [RHEA:13493]
Step 3 of 4: dihydroxy-acid dehydratase (EC 4.2.1.9). Genes: E0L32_011686 (A0A507BLJ8)
  (2R)-2,3-dihydroxy-3-methylbutanoate = 3-methyl-2-oxobutanoate + H2O [RHEA:24809]
  (2R,3R)-2,3-dihydroxy-3-methylpentanoate = (S)-3-methyl-2-oxopentanoate + H2O [RHEA:27694]
Step 3 of 4: dihydroxy-acid dehydratase (EC 4.2.1.9). Genes: E0L32_011791 (A0A507BFM2)
  (2R,3R)-2,3-dihydroxy-3-methylpentanoate = (S)-3-methyl-2-oxopentanoate + H2O [RHEA:27694]
  (2R)-2,3-dihydroxy-3-methylbutanoate = 3-methyl-2-oxobutanoate + H2O [RHEA:24809]

Not placed at a step:
Other members. Genes: E0L32_004768 (A0A507BF91)

Pathway: L-isoleucine biosynthesis (amino-acid biosynthesis) in Thyridium curvatum.
